Carubv10009514m.g targets
Capsella rubella, PlantRegMap

Method: promoter motif matches that lie in conserved elements or pass the FunTFBS conservation filter

Targets with a functional binding site (FunTFBS) (238):
Carubv10014115m.g, Carubv10001469m.g, Carubv10001137m.g, Carubv10017705m.g, Carubv10004092m.g, Carubv10025784m.g, Carubv10011347m.g, Carubv10003835m.g, Carubv10014289m.g, Carubv10001876m.g, Carubv10013068m.g, Carubv10014581m.g, Carubv10020834m.g, Carubv10022214m.g, Carubv10021388m.g, Carubv10017617m.g, Carubv10026657m.g, Carubv10004578m.g, Carubv10012492m.g, Carubv10001679m.g, Carubv10004561m.g, Carubv10004057m.g, Carubv10013192m.g, Carubv10002401m.g, Carubv10013565m.g,
Carubv10016808m.g, Carubv10018970m.g, Carubv10001195m.g, Carubv10009218m.g, Carubv10010460m.g, Carubv10004523m.g, Carubv10019973m.g, Carubv10018353m.g, Carubv10009757m.g, Carubv10001365m.g, Carubv10005383m.g, Carubv10028400m.g, Carubv10008948m.g, Carubv10026556m.g, Carubv10005148m.g, Carubv10020141m.g, Carubv10000178m.g, Carubv10009365m.g, Carubv10017909m.g, Carubv10003094m.g, Carubv10010027m.g, Carubv10001550m.g, Carubv10000591m.g, Carubv10026044m.g, Carubv10009901m.g,
Carubv10013857m.g, Carubv10017729m.g, Carubv10022482m.g, Carubv10020581m.g, Carubv10020391m.g, Carubv10003430m.g, Carubv10015955m.g, Carubv10024066m.g, Carubv10015905m.g, Carubv10013006m.g, Carubv10019590m.g, Carubv10017208m.g, Carubv10004230m.g, Carubv10004947m.g, Carubv10017447m.g, Carubv10009282m.g, Carubv10000698m.g, Carubv10003254m.g, Carubv10009734m.g, Carubv10005924m.g, Carubv10020546m.g, Carubv10020511m.g, Carubv10023558m.g, Carubv10015059m.g, Carubv10011417m.g,
Carubv10022021m.g, Carubv10018356m.g, Carubv10004921m.g, Carubv10010474m.g, Carubv10026360m.g, Carubv10008734m.g, Carubv10022317m.g, Carubv10018991m.g, Carubv10025772m.g, Carubv10023206m.g, Carubv10025703m.g, Carubv10007341m.g, Carubv10016932m.g, Carubv10002375m.g, Carubv10013487m.g, Carubv10001758m.g, Carubv10028496m.g, Carubv10026519m.g, Carubv10022942m.g, Carubv10022911m.g, Carubv10022809m.g, Carubv10003193m.g, Carubv10017472m.g, Carubv10023370m.g, Carubv10024477m.g,
Carubv10022532m.g, Carubv10013836m.g, Carubv10011505m.g, Carubv10022675m.g, Carubv10022416m.g, Carubv10020464m.g, Carubv10015112m.g, Carubv10014026m.g, Carubv10009183m.g, Carubv10013024m.g, Carubv10020458m.g, Carubv10023985m.g, Carubv10021700m.g, Carubv10020309m.g, Carubv10023892m.g, Carubv10018227m.g, Carubv10004770m.g, Carubv10022537m.g, Carubv10013048m.g, Carubv10004613m.g, Carubv10015321m.g, Carubv10011102m.g, Carubv10024499m.g, Carubv10012453m.g, Carubv10018095m.g,
Carubv10027065m.g, Carubv10000875m.g, Carubv10001027m.g, Carubv10026207m.g, Carubv10028253m.g, Carubv10007825m.g, Carubv10015734m.g, Carubv10011968m.g, Carubv10022686m.g, Carubv10011110m.g, Carubv10028222m.g, Carubv10019752m.g, Carubv10018735m.g, Carubv10001965m.g, Carubv10018311m.g, Carubv10005631m.g, Carubv10008204m.g, Carubv10003280m.g, Carubv10021883m.g, Carubv10003128m.g, Carubv10023125m.g, Carubv10020539m.g, Carubv10006858m.g, Carubv10019360m.g, Carubv10023986m.g,
Carubv10011941m.g, Carubv10013295m.g, Carubv10015149m.g, Carubv10024332m.g, Carubv10008456m.g, Carubv10019339m.g, Carubv10005331m.g, Carubv10009864m.g, Carubv10015288m.g, Carubv10015363m.g, Carubv10021049m.g, Carubv10028031m.g, Carubv10012389m.g, Carubv10009845m.g, Carubv10027752m.g, Carubv10010297m.g, Carubv10009454m.g, Carubv10009431m.g, Carubv10019935m.g, Carubv10012498m.g, Carubv10027369m.g, Carubv10022559m.g, Carubv10023243m.g, Carubv10011824m.g, Carubv10003391m.g,
Carubv10019035m.g, Carubv10013992m.g, Carubv10020012m.g, Carubv10017286m.g, Carubv10009346m.g, Carubv10021515m.g, Carubv10022353m.g, Carubv10020668m.g, Carubv10024167m.g, Carubv10010893m.g, Carubv10009671m.g, Carubv10013210m.g, Carubv10027185m.g, Carubv10013771m.g, Carubv10017178m.g, Carubv10004105m.g, Carubv10016700m.g, Carubv10008678m.g, Carubv10015199m.g, Carubv10005901m.g, Carubv10022320m.g, Carubv10003322m.g, Carubv10022902m.g, Carubv10014066m.g, Carubv10009662m.g,
Carubv10023207m.g, Carubv10010052m.g, Carubv10022049m.g, Carubv10015962m.g, Carubv10020432m.g, Carubv10008363m.g, Carubv10018101m.g, Carubv10007775m.g, Carubv10027772m.g, Carubv10009676m.g, Carubv10001723m.g, Carubv10018588m.g, Carubv10018329m.g, Carubv10027585m.g, Carubv10016148m.g, Carubv10017016m.g, Carubv10008453m.g, Carubv10021186m.g, Carubv10011879m.g, Carubv10026233m.g, Carubv10005103m.g, Carubv10013073m.g, Carubv10023227m.g, Carubv10009653m.g, Carubv10004419m.g,
Carubv10008624m.g, Carubv10009382m.g, Carubv10013587m.g, Carubv10016886m.g, Carubv10015456m.g, Carubv10013690m.g, Carubv10027290m.g, Carubv10015328m.g, Carubv10006729m.g, Carubv10012929m.g, Carubv10001681m.g, Carubv10027001m.g, Carubv10017946m.g

Targets with a motif in a conserved element (310):
Carubv10000044m.g, Carubv10000054m.g, Carubv10000128m.g, Carubv10000164m.g, Carubv10000184m.g, Carubv10000189m.g, Carubv10000192m.g, Carubv10000342m.g, Carubv10000388m.g, Carubv10000488m.g, Carubv10000506m.g, Carubv10000612m.g, Carubv10000671m.g, Carubv10000847m.g, Carubv10000940m.g, Carubv10001017m.g, Carubv10001147m.g, Carubv10001397m.g, Carubv10001437m.g, Carubv10001701m.g, Carubv10001707m.g, Carubv10001746m.g, Carubv10001794m.g, Carubv10001854m.g, Carubv10001969m.g,
Carubv10001996m.g, Carubv10002025m.g, Carubv10002047m.g, Carubv10002136m.g, Carubv10002217m.g, Carubv10002249m.g, Carubv10002258m.g, Carubv10002303m.g, Carubv10002584m.g, Carubv10002790m.g, Carubv10002843m.g, Carubv10003051m.g, Carubv10003138m.g, Carubv10003150m.g, Carubv10003242m.g, Carubv10003262m.g, Carubv10003419m.g, Carubv10003443m.g, Carubv10003474m.g, Carubv10003651m.g, Carubv10003875m.g, Carubv10003977m.g, Carubv10004190m.g, Carubv10004481m.g, Carubv10004489m.g,
Carubv10004639m.g, Carubv10004739m.g, Carubv10004758m.g, Carubv10004808m.g, Carubv10004949m.g, Carubv10005083m.g, Carubv10005109m.g, Carubv10005235m.g, Carubv10005257m.g, Carubv10005272m.g, Carubv10005355m.g, Carubv10005362m.g, Carubv10005474m.g, Carubv10005571m.g, Carubv10005665m.g, Carubv10005666m.g, Carubv10005838m.g, Carubv10005979m.g, Carubv10006050m.g, Carubv10006056m.g, Carubv10006208m.g, Carubv10006212m.g, Carubv10006353m.g, Carubv10006420m.g, Carubv10006702m.g,
Carubv10006765m.g, Carubv10007050m.g, Carubv10007168m.g, Carubv10007188m.g, Carubv10007640m.g, Carubv10007728m.g, Carubv10007849m.g, Carubv10008142m.g, Carubv10008229m.g, Carubv10008355m.g, Carubv10008393m.g, Carubv10008487m.g, Carubv10008551m.g, Carubv10008669m.g, Carubv10008786m.g, Carubv10008834m.g, Carubv10008861m.g, Carubv10009038m.g, Carubv10009126m.g, Carubv10009209m.g, Carubv10009321m.g, Carubv10009329m.g, Carubv10009418m.g, Carubv10009458m.g, Carubv10009485m.g,
Carubv10009536m.g, Carubv10009552m.g, Carubv10009585m.g, Carubv10009603m.g, Carubv10009617m.g, Carubv10009673m.g, Carubv10009832m.g, Carubv10010001m.g, Carubv10010078m.g, Carubv10010151m.g, Carubv10010269m.g, Carubv10010280m.g, Carubv10010340m.g, Carubv10010351m.g, Carubv10010355m.g, Carubv10010519m.g, Carubv10010931m.g, Carubv10010975m.g, Carubv10011223m.g, Carubv10011250m.g, Carubv10011394m.g, Carubv10011483m.g, Carubv10011564m.g, Carubv10011620m.g, Carubv10011740m.g,
Carubv10011815m.g, Carubv10011905m.g, Carubv10011991m.g, Carubv10012004m.g, Carubv10012073m.g, Carubv10012365m.g, Carubv10012387m.g, Carubv10012486m.g, Carubv10012831m.g, Carubv10012837m.g, Carubv10012900m.g, Carubv10012910m.g, Carubv10012955m.g, Carubv10013086m.g, Carubv10013171m.g, Carubv10013173m.g, Carubv10013217m.g, Carubv10013229m.g, Carubv10013312m.g, Carubv10013340m.g, Carubv10013349m.g, Carubv10013440m.g, Carubv10013622m.g, Carubv10013625m.g, Carubv10013628m.g,
Carubv10013721m.g, Carubv10013735m.g, Carubv10013753m.g, Carubv10013806m.g, Carubv10013893m.g, Carubv10013994m.g, Carubv10014121m.g, Carubv10014236m.g, Carubv10014308m.g, Carubv10014368m.g, Carubv10014389m.g, Carubv10014391m.g, Carubv10014406m.g, Carubv10014435m.g, Carubv10014466m.g, Carubv10014583m.g, Carubv10014589m.g, Carubv10014751m.g, Carubv10014856m.g, Carubv10014974m.g, Carubv10015045m.g, Carubv10015088m.g, Carubv10015168m.g, Carubv10015451m.g, Carubv10015513m.g,
Carubv10015519m.g, Carubv10015895m.g, Carubv10015934m.g, Carubv10016082m.g, Carubv10016338m.g, Carubv10016369m.g, Carubv10016422m.g, Carubv10016601m.g, Carubv10016608m.g, Carubv10016709m.g, Carubv10016793m.g, Carubv10016805m.g, Carubv10016826m.g, Carubv10017035m.g, Carubv10017114m.g, Carubv10017354m.g, Carubv10017396m.g, Carubv10017424m.g, Carubv10017455m.g, Carubv10017489m.g, Carubv10017609m.g, Carubv10017624m.g, Carubv10017638m.g, Carubv10017732m.g, Carubv10017781m.g,
Carubv10017793m.g, Carubv10017902m.g, Carubv10017955m.g, Carubv10018028m.g, Carubv10018120m.g, Carubv10018204m.g, Carubv10018255m.g, Carubv10018606m.g, Carubv10018632m.g, Carubv10018693m.g, Carubv10018719m.g, Carubv10018823m.g, Carubv10018901m.g, Carubv10019042m.g, Carubv10019086m.g, Carubv10019093m.g, Carubv10019130m.g, Carubv10019444m.g, Carubv10019533m.g, Carubv10019571m.g, Carubv10019599m.g, Carubv10019656m.g, Carubv10019848m.g, Carubv10019960m.g, Carubv10019962m.g,
Carubv10019982m.g, Carubv10020284m.g, Carubv10020354m.g, Carubv10020435m.g, Carubv10020490m.g, Carubv10020658m.g, Carubv10020674m.g, Carubv10020679m.g, Carubv10020779m.g, Carubv10020807m.g, Carubv10021228m.g, Carubv10021321m.g, Carubv10021340m.g, Carubv10021591m.g, Carubv10021786m.g, Carubv10021800m.g, Carubv10021840m.g, Carubv10021935m.g, Carubv10021944m.g, Carubv10021957m.g, Carubv10022026m.g, Carubv10022110m.g, Carubv10022178m.g, Carubv10022187m.g, Carubv10022264m.g,
Carubv10022306m.g, Carubv10022336m.g, Carubv10022423m.g, Carubv10022575m.g, Carubv10022612m.g, Carubv10022663m.g, Carubv10022813m.g, Carubv10022831m.g, Carubv10022877m.g, Carubv10023068m.g, Carubv10023119m.g, Carubv10023215m.g, Carubv10023275m.g, Carubv10023338m.g, Carubv10023582m.g, Carubv10023665m.g, Carubv10023683m.g, Carubv10023769m.g, Carubv10023919m.g, Carubv10023974m.g, Carubv10023987m.g, Carubv10024002m.g, Carubv10024084m.g, Carubv10024140m.g, Carubv10024545m.g,
Carubv10024651m.g, Carubv10025093m.g, Carubv10025139m.g, Carubv10025169m.g, Carubv10025232m.g, Carubv10025358m.g, Carubv10025423m.g, Carubv10025663m.g, Carubv10025723m.g, Carubv10025785m.g, Carubv10025883m.g, Carubv10025917m.g, Carubv10026021m.g, Carubv10026035m.g, Carubv10026057m.g, Carubv10026078m.g, Carubv10026083m.g, Carubv10026154m.g, Carubv10026747m.g, Carubv10026974m.g, Carubv10027069m.g, Carubv10027097m.g, Carubv10027124m.g, Carubv10027125m.g, Carubv10027197m.g,
Carubv10027280m.g, Carubv10027524m.g, Carubv10027570m.g, Carubv10027755m.g, Carubv10027824m.g, Carubv10027869m.g, Carubv10027976m.g, Carubv10028163m.g, Carubv10028283m.g, Carubv10028644m.g
